Organism: Homo sapiens

Predicted complexes listed under this subunit:
1. [this subunit], ARMCX6 [hu.MAP3]
2. [this subunit], CD4, SIGLECL1, TTC12, MDFIC [hu.MAP2]

Subunit: TNPO2